Organism: Medicago truncatula
Source: MapMan bin assignment (PLAZA 5.0)

Genes assigned to this bin (1):
- Medtr1g062190

MapMan bin: Secondary metabolism > terpenoids > carotenoid biosynthesis > xanthophylls > carotenoid hydroxylase activities > carotenoid epsilon-ring hydroxylase (LUT1)
Identifier: 9.1.6.2.1.3
Parent bin: Secondary metabolism > terpenoids > carotenoid biosynthesis > xanthophylls > carotenoid hydroxylase activities
